Organism: Halobacillus karajensis. Proteins placed by automatic annotation (unreviewed entries).

Sub-pathway: AMP from IMP
Step 1 of 2: adenylosuccinate synthase (EC 6.3.4.4). Genes: purA (BN983_01724, A0A059NVR0)
  IMP + L-aspartate + GTP = N(6)-(1,2-dicarboxyethyl)-AMP + GDP + phosphate + 2 H(+) [RHEA:15753]
Step 2 of 2: adenylosuccinate lyase (EC 4.3.2.2). Genes: purB (BN983_02160, A0A024P4B1)
  (2S)-2-[5-amino-1-(5-phospho-beta-D-ribosyl)imidazole-4-carboxamido]succinate = 5-amino-1-(5-phospho-beta-D-ribosyl)imidazole-4-carboxamide + fumarate [RHEA:23920]
  N(6)-(1,2-dicarboxyethyl)-AMP = fumarate + AMP [RHEA:16853]

Pathway: AMP biosynthesis via de novo pathway (purine metabolism) in Halobacillus karajensis.
